7,8-dihydroneopterin triphosphate biosynthesis in Capillibacterium thermochitinicola

Class: Cofactor biosynthesis. Proteins placed by automatic annotation (unreviewed entries).

Sub-pathway: 7,8-dihydroneopterin triphosphate from GTP
Step 1 of 1: GTP cyclohydrolase I (EC 3.5.4.16). Genes: folE2 (G5B42_08640, A0A8J6I1M2)
  GTP + H2O = 7,8-dihydroneopterin 3'-triphosphate + formate + H(+) [RHEA:17473]
